Organism: Solanum lycopersicum
Source: MapMan bin assignment (PLAZA 5.0)

Genes assigned to this bin (1):
- LOC101263807 (spermidine synthase 1)

MapMan bin: Polyamine metabolism > spermidine biosynthesis > spermidine synthase
Identifier: 8.2.2
Parent bin: Polyamine metabolism > spermidine biosynthesis
